MapMan bin: Protein homeostasis > protein quality control > ribosome-associated chaperone activities > NAC chaperone heterodimer > subunit alpha
Species: Oryza brachyantha
Database: MapMan bin assignment (PLAZA 5.0)
Identifier: 19.1.2.1.1
Parent bin: Protein homeostasis > protein quality control > ribosome-associated chaperone activities > NAC chaperone heterodimer

Genes assigned to this bin (4):
- LOC102701315 (nascent polypeptide-associated complex subunit alpha-like protein 1)
- LOC102719842 (nascent polypeptide-associated complex subunit alpha-like protein 1)
- LOC102707031 (nascent polypeptide-associated complex subunit alpha-like protein 1)
- LOC102707311 (nascent polypeptide-associated complex subunit alpha-like protein)
